Pathway: Amino sugar and nucleotide sugar metabolism - Ferriphaselus amnicola
KEGG pathway fam00520
Organism: Ferriphaselus amnicola (Prokaryotes > Bacteria > Betaproteobacteria > Ferriphaselus)
Derived from the reference map by orthology, which does not show that the pathway is active here.
Only part of this genome's gene assignments is listed here.
Class: Metabolism > Glycan biosynthesis and metabolism

## UDP-MurNAc biosynthesis, Fru-6P => UDP-MurNAc (module M00995, complete in this genome)
1. D-Fructose 6-phosphate => D-Glucosamine 6-phosphate. L-Glutamine + D-Fructose 6-phosphate <=> L-Glutamate + D-Glucosamine 6-phosphate (R00768, EC 2.6.1.16). Catalysed by glutamine---fructose-6-phosphate transaminase (isomerizing): OYT1_ch1461.
2. D-Glucosamine 6-phosphate <=> alpha-D-Glucosamine 1-phosphate. Reaction R02060.
3. alpha-D-Glucosamine 1-phosphate => N-Acetyl-alpha-D-glucosamine 1-phosphate. Reaction R05332.
4. N-Acetyl-alpha-D-glucosamine 1-phosphate => UDP-N-acetyl-alpha-D-glucosamine. Reaction R00416.
5. UDP-N-acetyl-alpha-D-glucosamine => UDP-N-acetyl-3-(1-carboxyvinyl)-D-glucosamine. Phosphoenolpyruvate + UDP-N-acetyl-alpha-D-glucosamine <=> UDP-N-acetyl-3-(1-carboxyvinyl)-D-glucosamine + Orthophosphate (R00660, EC 2.5.1.7). Catalysed by UDP-N-acetylglucosamine 1-carboxyvinyltransferase: OYT1_ch0465.
6. UDP-N-acetyl-3-(1-carboxyvinyl)-D-glucosamine => UDP-N-acetylmuramate. UDP-N-acetylmuramate + NAD+ <=> UDP-N-acetyl-3-(1-carboxyvinyl)-D-glucosamine + NADH + H+ (R03191, EC 1.3.1.98). Catalysed by UDP-N-acetylmuramate dehydrogenase: OYT1_ch0234. Alternatively: UDP-N-acetylmuramate + NADP+ <=> UDP-N-acetyl-3-(1-carboxyvinyl)-D-glucosamine + NADPH + H+ (R03192, EC 1.3.1.98). Catalysed by UDP-N-acetylmuramate dehydrogenase: OYT1_ch0234.

## UDP-Glc biosynthesis, Glc => UDP-Glc (module M00549, complete in this genome)
1. alpha-D-Glucose => alpha-D-Glucose 6-phosphate. ATP + alpha-D-Glucose <=> ADP + alpha-D-Glucose 6-phosphate (R01786, EC 2.7.1.2). Catalysed by glucokinase: OYT1_ch2406.
2. alpha-D-Glucose 6-phosphate <=> D-Glucose 1-phosphate. D-Glucose 1-phosphate <=> alpha-D-Glucose 6-phosphate (R00959, EC 5.4.2.2). Catalysed by phosphoglucomutase: OYT1_ch1080; phosphomannomutase / phosphoglucomutase: OYT1_ch1530.
3. D-Glucose 1-phosphate <=> UDP-glucose. UTP + D-Glucose 1-phosphate <=> Diphosphate + UDP-glucose (R00289, EC 2.7.7.9). Catalysed by UTP--glucose-1-phosphate uridylyltransferase: OYT1_ch1109.

## UDP-MurNAc biosynthesis, anhMurNAc => UDP-MurNAc (module M00996, complete in this genome)
1. 1,6-Anhydro-N-acetyl-beta-muramate => N-Acetylmuramic acid 6-phosphate. Reaction R12755.
2. N-Acetylmuramic acid 6-phosphate => N-Acetylmuramate. Reaction R11785.
3. N-Acetylmuramate => N-Acetylmuramic acid alpha-1-phosphate. N-Acetylmuramate + ATP <=> N-Acetylmuramic acid alpha-1-phosphate + ADP (R11024, EC 2.7.1.221). Catalysed by N-acetylmuramate 1-kinase: OYT1_ch1015.
4. N-Acetylmuramic acid alpha-1-phosphate => UDP-N-acetylmuramate. N-Acetylmuramic acid alpha-1-phosphate + UTP <=> UDP-N-acetylmuramate + Diphosphate (R11025, EC 2.7.7.99). Catalysed by N-acetyl-alpha-D-muramate 1-phosphate uridylyltransferase: OYT1_ch1016.

## Further reactions
D-Mannose 6-phosphate <=> D-Mannose 1-phosphate (R01818, EC 5.4.2.8). Catalysed by phosphomannomutase / phosphoglucomutase: OYT1_ch1530.
N-Acetyl-D-glucosamine => N-Acetyl-alpha-D-glucosamine 1-phosphate. N-Acetyl-D-glucosamine + ATP <=> N-Acetyl-alpha-D-glucosamine 1-phosphate + ADP (R08968, EC 2.7.1.162, 2.7.1.-). Catalysed by N-acetylmuramate 1-kinase: OYT1_ch1015.
Chitobiose => N-Acetyl-D-glucosamine. Chitobiose + H2O <=> 2 N-Acetyl-D-glucosamine (R00022, EC 3.2.1.52). Catalysed by beta-N-acetylhexosaminidase: OYT1_ch1106.
alpha-D-Glucose 6-phosphate <=> beta-D-Fructose 6-phosphate (R02740, EC 5.3.1.9). Catalysed by glucose-6-phosphate isomerase: OYT1_ch2050.
alpha-D-Glucose 6-phosphate <=> D-Fructose 6-phosphate (R13199, EC 5.3.1.9). Catalysed by glucose-6-phosphate isomerase: OYT1_ch2050.
D-Glucose 1-phosphate <=> ADP-glucose. ATP + D-Glucose 1-phosphate <=> Diphosphate + ADP-glucose (R00948, EC 2.7.7.27). Catalysed by glucose-1-phosphate adenylyltransferase: OYT1_ch2399.
D-Mannose => D-Mannose 6-phosphate. Protein N(pi)-phospho-L-histidine + D-Mannose <=> Protein histidine + D-Mannose 6-phosphate (R02630, EC 2.7.1.191). Catalysed by mannose PTS system EIIA component: OYT1_ch0027.

## Modules complete in this genome
UDP-Glc biosynthesis, Glc => UDP-Glc (M00549)
UDP-GlcNAc biosynthesis, prokaryotes, Fru-6P => UDP-GlcNAc (M00909)
UDP-MurNAc biosynthesis, Fru-6P => UDP-MurNAc (M00995)
UDP-MurNAc biosynthesis, anhMurNAc => UDP-MurNAc (M00996)
GDP-Man biosynthesis, Fru-6P => GDP-Man (M01000)
